Organism: Saccharum spontaneum
Source: MapMan bin assignment (PLAZA 5.0)

Genes assigned to this bin (13):
Sspon.04G0001770-4D, Sspon.01G0037250-1B, Sspon.04G0001770-1A, Sspon.01G0037250-2D, Sspon.04G0001770-2P, Sspon.02G0011000-4D, Sspon.02G0011000-1P, Sspon.04G0001770-3C, Sspon.02G0011000-2B, Sspon.02G0011000-1A, Sspon.01G0037250-1P, Sspon.04G0001770-1P, Sspon.02G0011000-3C

MapMan bin: Carbohydrate metabolism > nucleotide sugar biosynthesis > UDP-D-galacturonic acid biosynthesis > UDP-D-glucuronic acid 4-epimerase
Identifier: 3.13.4.1
Parent bin: Carbohydrate metabolism > nucleotide sugar biosynthesis > UDP-D-galacturonic acid biosynthesis
